Methylglyoxal Metabolism in Streptomyces nodosus ATCC 14899
Subsystem of EMBL GEMs Streptomyces nodosus ATCC 14899, a genome-scale metabolic model of Streptomyces nodosus ATCC 14899. It holds 4 reactions and 6 genes.
The model file names no subsystems; reactions are grouped by the subsystem or pathway that their identifiers have in BiGG, VMH, KEGG or MetaCyc, so a group may be only a fragment of its pathway.

- H+ + D-Lactaldehyde + NADH <=> (R)-Propane-1,2-diol + NAD+ in the cytosol. Lacaldehyde reductase (R-propane-1,2-diol forming) (EC 1.1.1.77), no gene assigned.
- Dihydroxyacetone phosphate => Methylglyoxal + Phosphate in the cytosol. Methylglyoxal synthase (EC 4.2.3.3), encoded by CP978_RS03915 (can also be spontaneous).
- H+ + Methylglyoxal + NADPH => Acetol + NADP+ in the cytosol. Aldose reductase (methylglyoxal) (EC 1.1.1.-), encoded by CP978_RS27455 or CP978_RS30830 or mgrA or CP978_RS32740.
- H+ + Methylglyoxal + NADPH => L-Lactaldehyde + NADP+ in the cytosol. L-Lactaldehyde:NADP+ 1-oxidoreductase (EC 1.2.1.49), encoded by CP978_RS05595.